# Cell wall organisation > hemicellulose

Organism: Oryza sativa Kitaake
Source: MapMan bin assignment (PLAZA 5.0)

Cell wall organisation > hemicellulose > xyloglucan (46):
- OsKitaake06g077200
- OsKitaake02g344500
- OsKitaake09g079500
- OsKitaake05g222800
- OsKitaake06g077600
- OsKitaake06g077400
- OsKitaake07g140900
- OsKitaake07g020000
- OsKitaake08g089900
- OsKitaake03g354800
- OsKitaake01g021000
- OsKitaake02g193600
- OsKitaake10g060800
- OsKitaake02g344400
- OsKitaake02g122400
- OsKitaake02g343800
- OsKitaake06g092700
- OsKitaake09g126400
- OsKitaake04g147900
- OsKitaake12g037700
- OsKitaake06g077500
- OsKitaake01g418700
- OsKitaake08g117900
- OsKitaake02g389500
- OsKitaake06g077000
- OsKitaake03g036500
- OsKitaake04g232400
- OsKitaake03g007900
- OsKitaake06g077300
- OsKitaake06g145000
- OsKitaake07g209300
- OsKitaake09g106500
- OsKitaake02g344000
- OsKitaake10g061500
- OsKitaake10g179500
- OsKitaake07g209400
- OsKitaake02g122200
- OsKitaake10g011700
- OsKitaake01g338300
- OsKitaake03g150500
- OsKitaake03g150400
- OsKitaake10g175600
- OsKitaake02g344200
- OsKitaake03g146400
- OsKitaake04g147800
- OsKitaake06g077100

Cell wall organisation > hemicellulose > xylan (58):
OsKitaake01g455300, OsKitaake03g140000, OsKitaake01g277200, OsKitaake01g012900, OsKitaake10g050400, OsKitaake03g007500, OsKitaake03g391500, OsKitaake04g112100, OsKitaake03g289600, OsKitaake02g352666, OsKitaake06g153500, OsKitaake04g001000, OsKitaake05g260400, OsKitaake03g140300, OsKitaake05g129700, OsKitaake03g155700, OsKitaake03g065700, OsKitaake07g284100, OsKitaake05g106400, OsKitaake03g184900, OsKitaake01g455500, OsKitaake07g130100, OsKitaake01g387800, OsKitaake04g287800, OsKitaake02g149700,
OsKitaake02g149900, OsKitaake11g000224, OsKitaake05g017900, OsKitaake07g284900, OsKitaake12g003266, OsKitaake02g189100, OsKitaake04g205500, OsKitaake05g193500, OsKitaake03g391400, OsKitaake10g040200, OsKitaake01g455400, OsKitaake06g260400, OsKitaake02g327600, OsKitaake01g421600, OsKitaake01g251700, OsKitaake05g113700, OsKitaake11g001800, OsKitaake01g023600, OsKitaake03g233600, OsKitaake07g251500, OsKitaake05g103400, OsKitaake05g277600, OsKitaake12g004800, OsKitaake05g168000, OsKitaake03g147000,
OsKitaake03g391100, OsKitaake06g099500, OsKitaake03g137700, OsKitaake01g023608, OsKitaake12g067900, OsKitaake05g128700, OsKitaake01g040300, OsKitaake02g207000

Cell wall organisation > hemicellulose > heteromannan (30):
OsKitaake05g074500, OsKitaake08g040000, OsKitaake11g160100, OsKitaake09g152700, OsKitaake10g205900, OsKitaake03g399600, OsKitaake02g331100, OsKitaake09g208700, OsKitaake09g114000, OsKitaake01g322900, OsKitaake06g089500, OsKitaake11g009500, OsKitaake06g006900, OsKitaake06g220700, OsKitaake10g091100, OsKitaake08g122800, OsKitaake12g013400, OsKitaake06g130800, OsKitaake06g171900, OsKitaake05g113300, OsKitaake01g269900, OsKitaake02g072100, OsKitaake08g163500, OsKitaake02g345600, OsKitaake02g315100,
OsKitaake06g143000, OsKitaake07g239300, OsKitaake03g054900, OsKitaake12g174200, OsKitaake03g399500

Cell wall organisation > hemicellulose > mixed-linked glucan (9):
OsKitaake10g063100 OsKitaake07g183800 OsKitaake07g183600 OsKitaake04g131200 OsKitaake07g183300 OsKitaake08g040000 OsKitaake07g183900 OsKitaake07g183700 OsKitaake07g183400

Cell wall organisation > hemicellulose > arabinogalactan (17):
- OsKitaake12g038800
- OsKitaake04g190700
- OsKitaake12g227200
- OsKitaake05g066200
- OsKitaake01g420000
- OsKitaake05g225100
- OsKitaake02g213700
- OsKitaake02g051200
- OsKitaake05g168400
- OsKitaake01g406800
- OsKitaake08g012400
- OsKitaake06g254000
- OsKitaake12g104200
- OsKitaake01g421200
- OsKitaake06g040700
- OsKitaake09g123000
- OsKitaake03g238100

Identifier: 21.2
Parent bin: Cell wall organisation
Child terms with annotated genes: Cell wall organisation > hemicellulose > xyloglucan (46); Cell wall organisation > hemicellulose > xylan (58); Cell wall organisation > hemicellulose > heteromannan (30); Cell wall organisation > hemicellulose > mixed-linked glucan (9); Cell wall organisation > hemicellulose > arabinogalactan (17)
